One subsystem of AGORA2 Eubacterium ramulus ERR1022349, a genome-scale metabolic model of Eubacterium ramulus ERR1022349, version 2.01: 98 reactions and 10 genes.

1. 3-oxoacyl-[acyl-carrier-protein] synthase (n-C10:0), EC 2.3.1.41
   H+ + Malonyl-[acyl-carrier protein] + Octanoyl-ACP (n-C8:0ACP) -> 3-Oxodecanoyl-[acyl-carrier protein] + acyl carrier protein + CO2  (cytosol)
   Genes: ERR1022349.contigs.RAST.CDS.610 and ERR1022349.contigs.RAST.CDS.803
   MetaNetX MNXR81380

2. 3-oxoacyl-[acyl-carrier-protein] reductase (n-C10:0), EC 1.1.1.100
   3-Oxodecanoyl-[acyl-carrier protein] + H+ + NADPH <-> (R)-3-Hydroxydecanoyl-[acyl-carrier protein] + NADP+  (cytosol)
   Genes: ERR1022349.contigs.RAST.CDS.2466 or ERR1022349.contigs.RAST.CDS.953 or ERR1022349.contigs.RAST.CDS.804
   MetaNetX MNXR68183

3. 10-methyl-undecanoyl-ACPmalonyl-[acyl-carrier-protein] C-acyltransferase (decarboxylating), EC 2.3.1.41
   10-methyl-undecanoyl-ACP + H+ + Malonyl-[acyl-carrier protein] -> 12-methyl-3-oxo-tridecanoyl-ACP + acyl carrier protein + CO2  (cytosol)
   Genes: ERR1022349.contigs.RAST.CDS.610 and ERR1022349.contigs.RAST.CDS.803
   MetaNetX MNXR47572

4. 12-methyl-3-oxo-tridecanoyl-ACPNADP+ oxidoreductase, EC 1.1.1.100
   12-methyl-3-oxo-tridecanoyl-ACP + H+ + NADPH <-> 12-methyl-3-hydroxy-tridecanoyl-ACP + NADP+  (cytosol)
   Genes: ERR1022349.contigs.RAST.CDS.2466 or ERR1022349.contigs.RAST.CDS.804 or ERR1022349.contigs.RAST.CDS.953
   MetaNetX MNXR27700

5. 3-oxoacyl-[acyl-carrier-protein] synthase (n-C12:0), EC 2.3.1.41
   Decanoyl-ACP (n-C10:0ACP) + H+ + Malonyl-[acyl-carrier protein] -> 3-Oxododecanoyl-[acyl-carrier protein] + acyl carrier protein + CO2  (cytosol)
   Genes: ERR1022349.contigs.RAST.CDS.610 and ERR1022349.contigs.RAST.CDS.803
   MetaNetX MNXR81381

6. 3-oxoacyl-[acyl-carrier-protein] reductase (n-C12:0), EC 1.1.1.100
   3-Oxododecanoyl-[acyl-carrier protein] + H+ + NADPH <-> (R)-3-Hydroxydodecanoyl-[acyl-carrier protein] + NADP+  (cytosol)
   Genes: ERR1022349.contigs.RAST.CDS.953 or ERR1022349.contigs.RAST.CDS.804 or ERR1022349.contigs.RAST.CDS.2466
   MetaNetX MNXR68184

7. 12-methyl-tridecanoyl-ACPmalonyl-[acyl-carrier-protein] C-acyltransferase (decarboxylating), EC 2.3.1.41
   12-methyl-tridecanoyl-ACP + H+ + Malonyl-[acyl-carrier protein] -> 14-methyl-3-oxo-pentadecanoyl-ACP + acyl carrier protein + CO2  (cytosol)
   Genes: ERR1022349.contigs.RAST.CDS.803 and ERR1022349.contigs.RAST.CDS.610
   MetaNetX MNXR47573

8. 14-methyl-3-oxo-pentadecanoyl-ACPNADP+ oxidoreductase, EC 1.1.1.100
   14-methyl-3-oxo-pentadecanoyl-ACP + H+ + NADPH <-> 14-methyl-3-hydroxy-pentadecanoyl-ACP + NADP+  (cytosol)
   Genes: ERR1022349.contigs.RAST.CDS.2466 or ERR1022349.contigs.RAST.CDS.804 or ERR1022349.contigs.RAST.CDS.953
   MetaNetX MNXR27704

9. 3-oxoacyl-[acyl-carrier-protein] synthase (n-C14:0), EC 2.3.1.41
   Dodecanoyl-ACP (n-C12:0ACP) + H+ + Malonyl-[acyl-carrier protein] -> 3-Oxotetradecanoyl-[acyl-carrier protein] + acyl carrier protein + CO2  (cytosol)
   Genes: ERR1022349.contigs.RAST.CDS.610 and ERR1022349.contigs.RAST.CDS.803
   MetaNetX MNXR81382

10. 3-oxoacyl-[acyl-carrier-protein] reductase (n-C14:0), EC 1.1.1.100
   3-Oxotetradecanoyl-[acyl-carrier protein] + H+ + NADPH <-> (R)-3-Hydroxytetradecanoyl-[acyl-carrier protein] + NADP+  (cytosol)
   Genes: ERR1022349.contigs.RAST.CDS.2466 or ERR1022349.contigs.RAST.CDS.804 or ERR1022349.contigs.RAST.CDS.953
   MetaNetX MNXR68185

11. 3-oxoacyl-[acyl-carrier-protein] synthase (n-C16:0), EC 2.3.1.41
   H+ + Malonyl-[acyl-carrier protein] + Myristoyl-ACP (n-C14:0ACP) -> 3-Oxohexadecanoyl-[acyl-carrier protein] + acyl carrier protein + CO2  (cytosol)
   Genes: ERR1022349.contigs.RAST.CDS.803 and ERR1022349.contigs.RAST.CDS.610
   MetaNetX MNXR81383

12. 3-oxoacyl-[acyl-carrier-protein] reductase (n-C16:0), EC 1.1.1.100
   3-Oxohexadecanoyl-[acyl-carrier protein] + H+ + NADPH <-> R-3-hydroxypalmitoyl-[acyl-carrier protein] + NADP+  (cytosol)
   Genes: ERR1022349.contigs.RAST.CDS.953 or ERR1022349.contigs.RAST.CDS.804 or ERR1022349.contigs.RAST.CDS.2466
   MetaNetX MNXR68186

13. 3-oxoacyl-[acyl-carrier-protein] synthase (n-C18:0), EC 2.3.1.41
   H+ + Malonyl-[acyl-carrier protein] + Palmitoyl-ACP (n-C16:0ACP) -> 3-Oxooctadecanoyl-[acyl-carrier protein] + acyl carrier protein + CO2  (cytosol)
   Genes: ERR1022349.contigs.RAST.CDS.803 and ERR1022349.contigs.RAST.CDS.610
   MetaNetX MNXR79893

14. 3-oxoacyl-[acyl-carrier-protein] reductase (n-C18:0), EC 1.1.1.100
   3-Oxooctadecanoyl-[acyl-carrier protein] + H+ + NADPH <-> (R)-3-Hydroxyoctadecanoyl-[acyl-carrier protein] + NADP+  (cytosol)
   Genes: ERR1022349.contigs.RAST.CDS.2466 or ERR1022349.contigs.RAST.CDS.804 or ERR1022349.contigs.RAST.CDS.953
   MetaNetX MNXR27735

15. 2-methylpropionyl-ACPmalonyl-[acyl-carrier-protein] C-acyltransferase (decarboxylating), EC 2.3.1.41
   2-methylpropionyl-ACP,isobutyryl-ACP + H+ + Malonyl-[acyl-carrier protein] -> 4-methyl-3-oxo-pentanoyl-ACP + acyl carrier protein + CO2  (cytosol)
   Genes: ERR1022349.contigs.RAST.CDS.610 and ERR1022349.contigs.RAST.CDS.803
   MetaNetX MNXR47568

16. 4-methyl-3-oxo-pentanoyl-ACPNADP+ oxidoreductase, EC 1.1.1.100
   4-methyl-3-oxo-pentanoyl-ACP + H+ + NADPH <-> 4-methyl-3-hydroxy-pentanoyl-ACP + NADP+  (cytosol)
   Genes: ERR1022349.contigs.RAST.CDS.953 or ERR1022349.contigs.RAST.CDS.804 or ERR1022349.contigs.RAST.CDS.2466
   MetaNetX MNXR27684

17. 3-methylbutanoyl-ACPmalonyl-[acyl-carrier-protein] C-acyltransferase (decarboxylating), EC 2.3.1.41
   3-methylbutanoyl-ACP,isovaleryl-ACP + H+ + Malonyl-[acyl-carrier protein] -> 5-methyl-3-oxo-hexanoyl-ACP + acyl carrier protein + CO2  (cytosol)
   Genes: ERR1022349.contigs.RAST.CDS.610 and ERR1022349.contigs.RAST.CDS.803
   MetaNetX MNXR47561

18. 5-methyl-3-oxo-hexanoyl-ACPNADP+ oxidoreductase, EC 1.1.1.100
   5-methyl-3-oxo-hexanoyl-ACP + H+ + NADPH <-> 5-methyl-3-hydroxy-hexanoyl-ACP + NADP+  (cytosol)
   Genes: ERR1022349.contigs.RAST.CDS.804 or ERR1022349.contigs.RAST.CDS.953 or ERR1022349.contigs.RAST.CDS.2466
   MetaNetX MNXR27659

19. 5-methyl-3-hydroxy-hexanoyl-ACP hydro-lyase, EC 4.2.1.59
   5-methyl-3-hydroxy-hexanoyl-ACP -> 5-methyl-trans-hex-2-enoyl-ACP + H2O  (cytosol)
   MetaNetX MNXR27660

20. 5mthex2eACP[c][e]:nad[c]P+ oxidoreductase (A-specific), EC 1.3.1.10
   5-methyl-trans-hex-2-enoyl-ACP + H+ + NADPH -> 5-methyl-hexanoyl-ACP + NADP+  (cytosol)
   MetaNetX MNXR27661

21. 5-methyl-hexanoyl-ACPmalonyl-[acyl-carrier-protein] C-acyltransferase (decarboxylating), EC 2.3.1.41
   5-methyl-hexanoyl-ACP + H+ + Malonyl-[acyl-carrier protein] -> 7-methyl-3-oxo-octanoyl-ACP + acyl carrier protein + CO2  (cytosol)
   Genes: ERR1022349.contigs.RAST.CDS.610 and ERR1022349.contigs.RAST.CDS.803
   MetaNetX MNXR47562

22. 7-methyl-3-oxo-octanoyl-ACPNADP+ oxidoreductase, EC 1.1.1.100
   7-methyl-3-oxo-octanoyl-ACP + H+ + NADPH <-> 7-methyl-3-hydroxy-octanoyl-ACP + NADP+  (cytosol)
   Genes: ERR1022349.contigs.RAST.CDS.2466 or ERR1022349.contigs.RAST.CDS.953 or ERR1022349.contigs.RAST.CDS.804
   MetaNetX MNXR27663

23. 7-methyl-3-hydroxy-octanoyl-ACP hydro-lyase, EC 4.2.1.59
   7-methyl-3-hydroxy-octanoyl-ACP -> 7-methyl-trans-oct-2-enoyl-ACP + H2O  (cytosol)
   MetaNetX MNXR27664

24. 7mtoct2eACP[c][e]:nad[c]P+ oxidoreductase (A-specific), EC 1.3.1.10
   7-methyl-trans-oct-2-enoyl-ACP + H+ + NADPH -> 7-methyl-octanoyl-ACP + NADP+  (cytosol)
   MetaNetX MNXR27665

25. 7-methyl-octanoyl-ACPmalonyl-[acyl-carrier-protein] C-acyltransferase (decarboxylating), EC 2.3.1.41
   7-methyl-octanoyl-ACP + H+ + Malonyl-[acyl-carrier protein] -> 9-methyl-3-oxo-decanoyl-ACP + acyl carrier protein + CO2  (cytosol)
   Genes: ERR1022349.contigs.RAST.CDS.610 and ERR1022349.contigs.RAST.CDS.803
   MetaNetX MNXR47563

26. 9-methyl-3-oxo-decanoyl-ACPNADP+ oxidoreductase, EC 1.1.1.100
   9-methyl-3-oxo-decanoyl-ACP + H+ + NADPH <-> 9-methyl-3-hydroxy-decanoyl-ACP + NADP+  (cytosol)
   Genes: ERR1022349.contigs.RAST.CDS.804 or ERR1022349.contigs.RAST.CDS.953 or ERR1022349.contigs.RAST.CDS.2466
   MetaNetX MNXR27667

27. 9-methyl-3-hydroxy-decanoyl-ACP hydro-lyase, EC 4.2.1.59
   9-methyl-3-hydroxy-decanoyl-ACP -> 9-methyl-trans-dec-2-enoyl-ACP + H2O  (cytosol)
   MetaNetX MNXR27668

28. 9-methyl-trans-dec-2-enoyl-ACPNAD+ oxidoreductase (A-specific), EC 1.3.1.9
   9-methyl-trans-dec-2-enoyl-ACP + H+ + NADH -> 9-methyl-decanoyl-ACP + NAD+  (cytosol)
   MetaNetX MNXR27715

29. 9-methyl-decanoyl-ACPmalonyl-[acyl-carrier-protein] C-acyltransferase (decarboxylating), EC 2.3.1.41
   9-methyl-decanoyl-ACP + H+ + Malonyl-[acyl-carrier protein] -> 11-methyl-3-oxo-dodecanoyl-ACP + acyl carrier protein + CO2  (cytosol)
   Genes: ERR1022349.contigs.RAST.CDS.610 and ERR1022349.contigs.RAST.CDS.803
   MetaNetX MNXR47564

30. 11-methyl-3-oxo-dodecanoyl-ACPNADP+ oxidoreductase, EC 1.1.1.100
   11-methyl-3-oxo-dodecanoyl-ACP + H+ + NADPH <-> 11-methyl-3-hydroxy-dodecanoyl-ACP + NADP+  (cytosol)
   Genes: ERR1022349.contigs.RAST.CDS.953 or ERR1022349.contigs.RAST.CDS.804 or ERR1022349.contigs.RAST.CDS.2466
   MetaNetX MNXR27671

31. 11-methyl-3-hydroxy-dodecanoyl-ACP hydro-lyase, EC 4.2.1.59
   11-methyl-3-hydroxy-dodecanoyl-ACP -> 11-methyl-trans-dodec-2-enoyl-ACP + H2O  (cytosol)
   MetaNetX MNXR27672

32. 11-methyl-trans-dodec-2-enoyl-ACPNAD+ oxidoreductase (A-specific), EC 1.3.1.9
   11-methyl-trans-dodec-2-enoyl-ACP + H+ + NADH -> 11-methyl-dodecanoyl-ACP + NAD+  (cytosol)
   MetaNetX MNXR27716

33. 11-methyl-dodecanoyl-ACPmalonyl-[acyl-carrier-protein] C-acyltransferase (decarboxylating), EC 2.3.1.41
   11-methyl-dodecanoyl-ACP + H+ + Malonyl-[acyl-carrier protein] -> 13-methyl-3-oxo-tetra-decanoyl-ACP + acyl carrier protein + CO2  (cytosol)
   Genes: ERR1022349.contigs.RAST.CDS.610 and ERR1022349.contigs.RAST.CDS.803
   MetaNetX MNXR47565

34. 13-methyl-3-oxo-tetra-decanoyl-ACPNADP+ oxidoreductase, EC 1.1.1.100
   13-methyl-3-oxo-tetra-decanoyl-ACP + H+ + NADPH <-> 13-methyl-3-hydroxy-tetra-decanoyl-ACP + NADP+  (cytosol)
   Genes: ERR1022349.contigs.RAST.CDS.953 or ERR1022349.contigs.RAST.CDS.804 or ERR1022349.contigs.RAST.CDS.2466
   MetaNetX MNXR27675

35. 13-methyl-3-hydroxy-tetra-decanoyl-ACP hydro-lyase, EC 4.2.1.59
   13-methyl-3-hydroxy-tetra-decanoyl-ACP -> 13-methyl-trans-tetra-dec-2-enoyl-ACP + H2O  (cytosol)
   MetaNetX MNXR27676

36. 13-methyl-trans-tetra-dec-2-enoyl-ACPNAD+ oxidoreductase (A-specific), EC 1.3.1.9
   13-methyl-trans-tetra-dec-2-enoyl-ACP + H+ + NADH -> 13-methyl-tetra-decanoyl-ACP + NAD+  (cytosol)
   MetaNetX MNXR27717

37. 13-methyl-tetra-decanoyl-ACPmalonyl-[acyl-carrier-protein] C-acyltransferase (decarboxylating), EC 2.3.1.41
   13-methyl-tetra-decanoyl-ACP + H+ + Malonyl-[acyl-carrier protein] -> 15-methyl-3-oxo-hexa-decanoyl-ACP + acyl carrier protein + CO2  (cytosol)
   Genes: ERR1022349.contigs.RAST.CDS.610 and ERR1022349.contigs.RAST.CDS.803
   MetaNetX MNXR47566

38. 15-methyl-3-oxo-hexa-decanoyl-ACPNADP+ oxidoreductase, EC 1.1.1.100
   15-methyl-3-oxo-hexa-decanoyl-ACP + H+ + NADPH <-> 15-methyl-3-hydroxy-hexa-decanoyl-ACP + NADP+  (cytosol)
   Genes: ERR1022349.contigs.RAST.CDS.2466 or ERR1022349.contigs.RAST.CDS.953 or ERR1022349.contigs.RAST.CDS.804
   MetaNetX MNXR27679

39. 15-methyl-3-hydroxy-hexa-decanoyl-ACP hydro-lyase, EC 4.2.1.59
   15-methyl-3-hydroxy-hexa-decanoyl-ACP -> 15-methyl-trans-hexa-dec-2-enoyl-ACP + H2O  (cytosol)
   MetaNetX MNXR27680

40. 15mtpalm2eACP[c][e]:nad[c]P+ oxidoreductase (A-specific), EC 1.3.1.10
   15-methyl-trans-hexa-dec-2-enoyl-ACP + H+ + NADPH -> 15-methyl-hexa-decanoyl-ACP + NADP+  (cytosol)
   MetaNetX MNXR27681

41. 4-methyl-3-oxo-hexanoyl-ACPmalonyl-[acyl-carrier-protein] C-acyltransferase (decarboxylating), EC 2.3.1.41
   2-methylbutanoyl-ACP,2-methylbutyryl-ACP + H+ + Malonyl-[acyl-carrier protein] -> 4-methyl-3-oxo-hexanoyl-ACP + acyl carrier protein + CO2  (cytosol)
   Genes: ERR1022349.contigs.RAST.CDS.610 and ERR1022349.contigs.RAST.CDS.803
   MetaNetX MNXR47554

42. 4-methyl-3-oxo-hexanoyl-ACPNADP+ oxidoreductase, EC 1.1.1.100
   4-methyl-3-oxo-hexanoyl-ACP + H+ + NADPH <-> 4-methyl-3-hydroxy-hexanoyl-ACP + NADP+  (cytosol)
   Genes: ERR1022349.contigs.RAST.CDS.953 or ERR1022349.contigs.RAST.CDS.804 or ERR1022349.contigs.RAST.CDS.2466
   MetaNetX MNXR27634

43. 4-methyl-3-hydroxy-hexanoyl-ACP hydro-lyase, EC 4.2.1.59
   4-methyl-3-hydroxy-hexanoyl-ACP -> 4-methyl-trans-hex-2-enoyl-ACP + H2O  (cytosol)
   MetaNetX MNXR27635

44. 4mthex2eACP[c][e]:nad[c]P+ oxidoreductase (A-specific), EC 1.3.1.10
   4-methyl-trans-hex-2-enoyl-ACP + H+ + NADPH -> 4-methyl-hexanoyl-ACP + NADP+  (cytosol)
   MetaNetX MNXR27636

45. 4-methyl-hexanoyl-ACPmalonyl-[acyl-carrier-protein] C-acyltransferase (decarboxylating), EC 2.3.1.41
   4-methyl-hexanoyl-ACP + H+ + Malonyl-[acyl-carrier protein] -> 6-methyl-3-oxo-octanoyl-ACP + acyl carrier protein + CO2  (cytosol)
   Genes: ERR1022349.contigs.RAST.CDS.610 and ERR1022349.contigs.RAST.CDS.803
   MetaNetX MNXR47555

46. 6-methyl-3-oxo-octanoyl-ACPNADP+ oxidoreductase, EC 1.1.1.100
   6-methyl-3-oxo-octanoyl-ACP + H+ + NADPH <-> 6-methyl-3-hydroxy-octanoyl-ACP + NADP+  (cytosol)
   Genes: ERR1022349.contigs.RAST.CDS.2466 or ERR1022349.contigs.RAST.CDS.804 or ERR1022349.contigs.RAST.CDS.953
   MetaNetX MNXR27638

47. 6-methyl-3-hydroxy-octanoyl-ACP hydro-lyase, EC 4.2.1.59
   6-methyl-3-hydroxy-octanoyl-ACP -> 6-methyl-trans-oct-2-enoyl-ACP + H2O  (cytosol)
   MetaNetX MNXR27639

48. 6-methyl-trans-oct-2-enoyl-ACPNAD+ oxidoreductase (A-specific), EC 1.3.1.9
   6-methyl-trans-oct-2-enoyl-ACP + H+ + NADH -> 6-methyl-octanoyl-ACP + NAD+  (cytosol)
   MetaNetX MNXR27708

49. 6-methyl-octanoyl-ACPmalonyl-[acyl-carrier-protein] C-acyltransferase (decarboxylating), EC 2.3.1.41
   6-methyl-octanoyl-ACP + H+ + Malonyl-[acyl-carrier protein] -> 8-methyl-3-oxo-decanoyl-ACP + acyl carrier protein + CO2  (cytosol)
   Genes: ERR1022349.contigs.RAST.CDS.610 and ERR1022349.contigs.RAST.CDS.803
   MetaNetX MNXR47556

50. 8-methyl-3-oxo-decanoyl-ACPNADP+ oxidoreductase, EC 1.1.1.100
   8-methyl-3-oxo-decanoyl-ACP + H+ + NADPH <-> 8-methyl-3-hydroxy-decanoyl-ACP + NADP+  (cytosol)
   Genes: ERR1022349.contigs.RAST.CDS.2466 or ERR1022349.contigs.RAST.CDS.804 or ERR1022349.contigs.RAST.CDS.953
   MetaNetX MNXR27642

51. 8-methyl-3-hydroxy-decanoyl-ACP hydro-lyase, EC 4.2.1.59
   8-methyl-3-hydroxy-decanoyl-ACP -> 8-methyl-trans-dec-2-enoyl-ACP + H2O  (cytosol)
   MetaNetX MNXR27643

52. 8-methyl-trans-dec-2-enoyl-ACPNAD+ oxidoreductase (A-specific), EC 1.3.1.9
   8-methyl-trans-dec-2-enoyl-ACP + H+ + NADH -> 8-methyl-decanoyl-ACP + NAD+  (cytosol)
   MetaNetX MNXR27709

53. 8-methyl-decanoyl-ACPmalonyl-[acyl-carrier-protein] C-acyltransferase (decarboxylating), EC 2.3.1.41
   8-methyl-decanoyl-ACP + H+ + Malonyl-[acyl-carrier protein] -> 10-methyl-3-oxo-dodecanoyl-ACP + acyl carrier protein + CO2  (cytosol)
   Genes: ERR1022349.contigs.RAST.CDS.803 and ERR1022349.contigs.RAST.CDS.610
   MetaNetX MNXR47557

54. 10-methyl-3-oxo-dodecanoyl-ACPNADP+ oxidoreductase, EC 1.1.1.100
   10-methyl-3-oxo-dodecanoyl-ACP + H+ + NADPH <-> 10-methyl-3-hydroxy-dodecanoyl-ACP + NADP+  (cytosol)
   Genes: ERR1022349.contigs.RAST.CDS.2466 or ERR1022349.contigs.RAST.CDS.804 or ERR1022349.contigs.RAST.CDS.953
   MetaNetX MNXR27646

55. 10-methyl-3-hydroxy-dodecanoyl-ACP hydro-lyase, EC 4.2.1.59
   10-methyl-3-hydroxy-dodecanoyl-ACP -> 10-methyl-trans-dodec-2-enoyl-ACP + H2O  (cytosol)
   MetaNetX MNXR27647

56. 10mtddec2eACP[c][e]:nad[c]P+ oxidoreductase (A-specific), EC 1.3.1.10
   10-methyl-trans-dodec-2-enoyl-ACP + H+ + NADPH -> 10-methyl-dodecanoyl-ACP + NADP+  (cytosol)
   MetaNetX MNXR27648

57. 10-methyl-dodecanoyl-ACPmalonyl-[acyl-carrier-protein] C-acyltransferase (decarboxylating), EC 2.3.1.41
   10-methyl-dodecanoyl-ACP + H+ + Malonyl-[acyl-carrier protein] -> 12-methyl-3-oxo-tetra-decanoyl-ACP + acyl carrier protein + CO2  (cytosol)
   Genes: ERR1022349.contigs.RAST.CDS.803 and ERR1022349.contigs.RAST.CDS.610
   MetaNetX MNXR47558

58. 12-methyl-3-oxo-tetra-decanoyl-ACPNADP+ oxidoreductase, EC 1.1.1.100
   12-methyl-3-oxo-tetra-decanoyl-ACP + H+ + NADPH <-> 12-methyl-3-hydroxy-tetra-decanoyl-ACP + NADP+  (cytosol)
   Genes: ERR1022349.contigs.RAST.CDS.804 or ERR1022349.contigs.RAST.CDS.953 or ERR1022349.contigs.RAST.CDS.2466
   MetaNetX MNXR27650

59. 12-methyl-3-hydroxy-tetra-decanoyl-ACP hydro-lyase, EC 4.2.1.59
   12-methyl-3-hydroxy-tetra-decanoyl-ACP -> 12-methyl-trans-tetra-dec-2-enoyl-ACP + H2O  (cytosol)
   MetaNetX MNXR27651

60. 12-methyl-trans-tetra-dec-2-enoyl-ACPNAD+ oxidoreductase (A-specific), EC 1.3.1.9
   12-methyl-trans-tetra-dec-2-enoyl-ACP + H+ + NADH -> 12-methyl-tetra-decanoyl-ACP + NAD+  (cytosol)
   MetaNetX MNXR27711

61. 12-methyl-tetra-decanoyl-ACPmalonyl-[acyl-carrier-protein] C-acyltransferase (decarboxylating), EC 2.3.1.41
   12-methyl-tetra-decanoyl-ACP + H+ + Malonyl-[acyl-carrier protein] -> 14-methyl-3-oxo-hexa-decanoyl-ACP + acyl carrier protein + CO2  (cytosol)
   Genes: ERR1022349.contigs.RAST.CDS.610 and ERR1022349.contigs.RAST.CDS.803
   MetaNetX MNXR47559

62. 14-methyl-3-oxo-hexa-decanoyl-ACPNADP+ oxidoreductase, EC 1.1.1.100
   14-methyl-3-oxo-hexa-decanoyl-ACP + H+ + NADPH <-> 14-methyl-3-hydroxy-hexa-decanoyl-ACP + NADP+  (cytosol)
   Genes: ERR1022349.contigs.RAST.CDS.2466 or ERR1022349.contigs.RAST.CDS.804 or ERR1022349.contigs.RAST.CDS.953
   MetaNetX MNXR27654

63. 14-methyl-3-hydroxy-hexa-decanoyl-ACP hydro-lyase, EC 4.2.1.59
   14-methyl-3-hydroxy-hexa-decanoyl-ACP -> 14-methyl-trans-hexa-dec-2-enoyl-ACP + H2O  (cytosol)
   MetaNetX MNXR27655

64. 14mtpalm2eACP[c][e]:nad[c]P+ oxidoreductase (A-specific), EC 1.3.1.10
   14-methyl-trans-hexa-dec-2-enoyl-ACP + H+ + NADPH -> 14-methyl-hexa-decanoyl-ACP + NADP+  (cytosol)
   MetaNetX MNXR27656

65. 4-methyl-pentanoyl-ACPmalonyl-[acyl-carrier-protein] C-acyltransferase (decarboxylating), EC 2.3.1.41
   4-methyl-pentanoyl-ACP + H+ + Malonyl-[acyl-carrier protein] -> 6-methyl-3-oxo-heptanoyl-ACP + acyl carrier protein + CO2  (cytosol)
   Genes: ERR1022349.contigs.RAST.CDS.803 and ERR1022349.contigs.RAST.CDS.610
   MetaNetX MNXR47569

66. 6-methyl-3-oxo-heptanoyl-ACPNADP+ oxidoreductase, EC 1.1.1.100
   6-methyl-3-oxo-heptanoyl-ACP + H+ + NADPH <-> 6-methyl-3-hydroxy-heptanoyl-ACP + NADP+  (cytosol)
   Genes: ERR1022349.contigs.RAST.CDS.2466 or ERR1022349.contigs.RAST.CDS.804 or ERR1022349.contigs.RAST.CDS.953
   MetaNetX MNXR27688

67. 3-oxoacyl-[acyl-carrier-protein] synthase (n-C6:0), EC 2.3.1.41
   Butyryl-ACP (n-C4:0ACP) + H+ + Malonyl-[acyl-carrier protein] -> 3-Oxohexanoyl-[acyl-carrier protein] + acyl carrier protein + CO2  (cytosol)
   Genes: ERR1022349.contigs.RAST.CDS.803 and ERR1022349.contigs.RAST.CDS.610
   MetaNetX MNXR81385

68. 3-oxoacyl-[acyl-carrier-protein] reductase (n-C6:0), EC 1.1.1.100
   3-Oxohexanoyl-[acyl-carrier protein] + H+ + NADPH <-> (R)-3-Hydroxyhexanoyl-[acyl-carrier protein] + NADP+  (cytosol)
   Genes: ERR1022349.contigs.RAST.CDS.2466 or ERR1022349.contigs.RAST.CDS.804 or ERR1022349.contigs.RAST.CDS.953
   MetaNetX MNXR68190

69. 6-methyl-heptanoyl-ACPmalonyl-[acyl-carrier-protein] C-acyltransferase (decarboxylating), EC 2.3.1.41
   6-methyl-heptanoyl-ACP + H+ + Malonyl-[acyl-carrier protein] -> 8-methyl-3-oxo-nonanoyl-ACP + acyl carrier protein + CO2  (cytosol)
   Genes: ERR1022349.contigs.RAST.CDS.803 and ERR1022349.contigs.RAST.CDS.610
   MetaNetX MNXR47570

70. 8-methyl-3-oxo-nonanoyl-ACPNADP+ oxidoreductase, EC 1.1.1.100
   8-methyl-3-oxo-nonanoyl-ACP + H+ + NADPH <-> 8-methyl-3-hydroxy-nonanoyl-ACP + NADP+  (cytosol)
   Genes: ERR1022349.contigs.RAST.CDS.953 or ERR1022349.contigs.RAST.CDS.804 or ERR1022349.contigs.RAST.CDS.2466
   MetaNetX MNXR27692

71. 3-oxoacyl-[acyl-carrier-protein] synthase (n-C8:0), EC 2.3.1.41
   H+ + Hexanoyl-ACP (n-C6:0ACP) + Malonyl-[acyl-carrier protein] -> 3-Oxooctanoyl-[acyl-carrier protein] + acyl carrier protein + CO2  (cytosol)
   Genes: ERR1022349.contigs.RAST.CDS.610 and ERR1022349.contigs.RAST.CDS.803
   MetaNetX MNXR81386

72. 3-oxoacyl-[acyl-carrier-protein] reductase (n-C8:0), EC 1.1.1.100
   3-Oxooctanoyl-[acyl-carrier protein] + H+ + NADPH <-> (R)-3-Hydroxyoctanoyl-[acyl-carrier protein] + NADP+  (cytosol)
   Genes: ERR1022349.contigs.RAST.CDS.804 or ERR1022349.contigs.RAST.CDS.953 or ERR1022349.contigs.RAST.CDS.2466
   MetaNetX MNXR68191

73. 8-methyl-nonanoyl-ACPmalonyl-[acyl-carrier-protein] C-acyltransferase (decarboxylating), EC 2.3.1.41
   8-methyl-nonanoyl-ACP + H+ + Malonyl-[acyl-carrier protein] -> 10-methyl-3-oxo-undecanoyl-ACP + acyl carrier protein + CO2  (cytosol)
   Genes: ERR1022349.contigs.RAST.CDS.610 and ERR1022349.contigs.RAST.CDS.803
   MetaNetX MNXR47571

74. 10-methyl-3-oxo-undecanoyl-ACPNADP+ oxidoreductase, EC 1.1.1.100
   10-methyl-3-oxo-undecanoyl-ACP + H+ + NADPH <-> 10-methyl-3-hydroxy-undecanoyl-ACP + NADP+  (cytosol)
   Genes: ERR1022349.contigs.RAST.CDS.953 or ERR1022349.contigs.RAST.CDS.804 or ERR1022349.contigs.RAST.CDS.2466
   MetaNetX MNXR27696

75. 3-hydroxyacyl-CoA ((R)-3-hydroxybutanoyl-CoA), EC 4.2.1.55
   (R)-3-hydroxybutanoyl-CoA(4-) <-> crotonoyl-CoA(4-) + H2O  (cytosol)
   Genes: ERR1022349.contigs.RAST.CDS.1974
   MetaNetX MNXR154

76. 3-hydroxyacyl-CoA dehydratase (3-hydroxybutanoyl-CoA), EC 4.2.1.17
   (S)-3-hydroxybutanoyl-CoA(4-) <-> crotonoyl-CoA(4-) + H2O  (cytosol)
   MetaNetX MNXR1863

77. Fatty-Acid- Coenzyme A Ligase (Tetradecanoate), EC 6.2.1.3
   ATP + CoA + tetradecanoate (n-C14:0) -> AMP + Diphosphate + Tetradecanoyl-CoA (n-C14:0CoA)  (cytosol)
   Genes: ERR1022349.contigs.RAST.CDS.501 or ERR1022349.contigs.RAST.CDS.2417

78. C160 Fatty Acid Activation, EC 6.2.1.3
   ATP + CoA + Hexadecanoate (n-C16:0) -> AMP + Palmitoyl-CoA (n-C16:0CoA) + Diphosphate  (cytosol)
   Genes: ERR1022349.contigs.RAST.CDS.501 or ERR1022349.contigs.RAST.CDS.2417

79. Fatty-Acid- Coenzyme A Ligase (Hexadecenoate)
   ATP + CoA + Hexadecenoate (n-C16:1) <-> AMP + Hexadecenoyl-CoA (n-C16:1CoA) + Diphosphate  (cytosol)
   Genes: ERR1022349.contigs.RAST.CDS.501 or ERR1022349.contigs.RAST.CDS.2417
   MetaNetX MNXR99156

80. C180 Fatty Acid Activation, EC 6.2.1.3
   ATP + CoA + octadecanoate (n-C18:0) -> AMP + Diphosphate + Stearoyl-CoA (n-C18:0CoA)  (cytosol)
   Genes: ERR1022349.contigs.RAST.CDS.2417 or ERR1022349.contigs.RAST.CDS.501

81. C181 Fatty Acid Activation, EC 6.2.1.3
   ATP + CoA + octadecenoate (n-C18:1) -> AMP + Octadecenoyl-CoA (n-C18:1CoA) + Diphosphate  (cytosol)
   Genes: ERR1022349.contigs.RAST.CDS.501 or ERR1022349.contigs.RAST.CDS.2417

82. fatty-acid--CoA ligase (ANTEISO15), EC 6.2.1.3
   ATP + CoA + Fatty acid (Anteiso-C15:0) <-> fa4coa,Anteiso-C15:0 CoA Anteisopentadecanoyl-CoA + AMP + Diphosphate  (cytosol)
   Genes: ERR1022349.contigs.RAST.CDS.501 or ERR1022349.contigs.RAST.CDS.2417
   MetaNetX MNXR27602

83. fatty-acid--CoA ligase (ANTEISO17), EC 6.2.1.3
   ATP + CoA + Fatty acid (Anteiso-C17:0) <-> fa12coa,Anteiso-C17:0 CoA Anteisoheptadecanoyl-CoA + AMP + Diphosphate  (cytosol)
   Genes: ERR1022349.contigs.RAST.CDS.501 or ERR1022349.contigs.RAST.CDS.2417
   MetaNetX MNXR27605

84. fatty-acid--CoA ligase (ISO14), EC 6.2.1.3
   ATP + CoA + Fatty acid (Iso-C14:0) <-> AMP + fa1coa,Iso-C14:0 CoA Isotetradecanoyl-CoA + Diphosphate  (cytosol)
   Genes: ERR1022349.contigs.RAST.CDS.501 or ERR1022349.contigs.RAST.CDS.2417
   MetaNetX MNXR27601

85. fatty-acid--CoA ligase (ISO15), EC 6.2.1.3
   ATP + CoA + Fatty acid (Iso-C15:0) <-> AMP + fa3coa,Iso-C15:0 CoA Isopentadecanoyl-CoA + Diphosphate  (cytosol)
   Genes: ERR1022349.contigs.RAST.CDS.2417 or ERR1022349.contigs.RAST.CDS.501
   MetaNetX MNXR27603

86. fatty-acid--CoA ligase (ISO16), EC 6.2.1.3
   ATP + CoA + Fatty acid (iso-C16:0) <-> AMP + fa6coa,Iso-C16:0 CoA Isohexadecanoyl-CoA + Diphosphate  (cytosol)
   Genes: ERR1022349.contigs.RAST.CDS.2417 or ERR1022349.contigs.RAST.CDS.501
   MetaNetX MNXR27604

87. fatty-acid--CoA ligase (ISO17), EC 6.2.1.3
   ATP + CoA + Fatty acid (Iso-C17:0) <-> AMP + fa11coa, Iso-C17:0 CoA Isoheptadecanoyl-CoA + Diphosphate  (cytosol)
   Genes: ERR1022349.contigs.RAST.CDS.501 or ERR1022349.contigs.RAST.CDS.2417
   MetaNetX MNXR27606

88. 3-hydroxyacyl-CoA dehydrogenase (acetoacetyl-CoA), EC 1.1.1.35
   Acetoacetyl-CoA + H+ + NADH <-> (S)-3-hydroxybutanoyl-CoA(4-) + NAD+  (cytosol)
   Genes: unknown gene and (ERR1022349.contigs.RAST.CDS.2837 or ERR1022349.contigs.RAST.CDS.729)
   MetaNetX MNXR2899

89. 3-hydroxyacyl-CoA dehydrogenase (3-oxohexanoyl-CoA), EC 1.1.1.35
   3-Oxohexanoyl-CoA + H+ + NADH <-> (S)-3-Hydroxyhexanoyl-CoA + NAD+  (cytosol)
   Genes: (ERR1022349.contigs.RAST.CDS.729 or ERR1022349.contigs.RAST.CDS.2837) and unknown gene
   MetaNetX MNXR2901

90. 3-hydroxyacyl-CoA dehydrogenase (3-oxooctanoyl-CoA), EC 1.1.1.35
   3-Oxooctanoyl-CoA + H+ + NADH <-> (S)-3-Hydroxyoctanoyl-CoA + NAD+  (cytosol)
   Genes: (ERR1022349.contigs.RAST.CDS.2837 or ERR1022349.contigs.RAST.CDS.729) and unknown gene
   MetaNetX MNXR2902

91. 3-hydroxyacyl-CoA dehydrogenase (3-oxodecanoyl-CoA), EC 1.1.1.35
   3-Oxodecanoyl-CoA + H+ + NADH <-> (S)-3-Hydroxydecanoyl-CoA + NAD+  (cytosol)
   Genes: unknown gene and (ERR1022349.contigs.RAST.CDS.729 or ERR1022349.contigs.RAST.CDS.2837)
   MetaNetX MNXR2903

92. 3-hydroxyacyl-CoA dehydrogenase (3-oxododecanoyl-CoA), EC 1.1.1.35
   3-Oxododecanoyl-CoA + H+ + NADH <-> (S)-3-Hydroxydodecanoyl-CoA + NAD+  (cytosol)
   Genes: (ERR1022349.contigs.RAST.CDS.729 or ERR1022349.contigs.RAST.CDS.2837) and unknown gene
   MetaNetX MNXR2904

93. 3-hydroxyacyl-CoA dehydrogenase (3-oxotetradecanoyl-CoA), EC 1.1.1.35
   3-Oxotetradecanoyl-CoA + H+ + NADH <-> (S)-3-Hydroxytetradecanoyl-CoA + NAD+  (cytosol)
   Genes: (ERR1022349.contigs.RAST.CDS.2837 or ERR1022349.contigs.RAST.CDS.729) and unknown gene
   MetaNetX MNXR2905

94. 3-hydroxyacyl-CoA dehydrogenase (3-oxohexadecanoyl-CoA), EC 1.1.1.35
   3-oxopalmitoyl-CoA(4-) + H+ + NADH <-> (S)-3-Hydroxyhexadecanoyl-CoA + NAD+  (cytosol)
   Genes: unknown gene and (ERR1022349.contigs.RAST.CDS.2837 or ERR1022349.contigs.RAST.CDS.729)
   MetaNetX MNXR2906

95. 3-hydroxyacyl-CoA dehydrogenase (2-Methylacetoacetyl-CoA), EC 1.1.1.35
   (2S,3S)-3-hydroxy-2-methylbutanoyl-CoA(4-) + NAD+ <-> 2-methylacetoacetyl-CoA(4-) + H+ + NADH  (cytosol)
   Genes: unknown gene and (ERR1022349.contigs.RAST.CDS.729 or ERR1022349.contigs.RAST.CDS.2837)
   MetaNetX MNXR2909

96. 3-hydroxyadipyl-CoA dehydrogenase (NADH), EC 1.1.1.35
   (3S)-3-Hydroxyadipyl-CoA + NAD+ -> H+ + NADH + 3-Oxoadipyl-CoA  (cytosol)
   Genes: unknown gene and (ERR1022349.contigs.RAST.CDS.2837 or ERR1022349.contigs.RAST.CDS.729)
   MetaNetX MNXR60328

97. beta-ketoacyl-ACP synthase, EC 2.3.1.41
   Acetyl-ACP + H+ + Malonyl-[acyl-carrier protein] -> acyl carrier protein + Acetoacetyl-ACP + CO2  (cytosol)
   Genes: ERR1022349.contigs.RAST.CDS.803 and ERR1022349.contigs.RAST.CDS.610
   MetaNetX MNXR83172

98. 3-oxoacyl-[acyl-carrier-protein] reductase (n-C4:0), EC 1.1.1.100
   Acetoacetyl-ACP + H+ + NADPH <-> (3R)-3-Hydroxyacyl-[acyl-carrier protein] + NADP+  (cytosol)
   Genes: ERR1022349.contigs.RAST.CDS.953 or ERR1022349.contigs.RAST.CDS.804 or ERR1022349.contigs.RAST.CDS.2466
   MetaNetX MNXR74285

Genes: ERR1022349.contigs.RAST.CDS.2466, ERR1022349.contigs.RAST.CDS.953, ERR1022349.contigs.RAST.CDS.804, ERR1022349.contigs.RAST.CDS.610, ERR1022349.contigs.RAST.CDS.803, ERR1022349.contigs.RAST.CDS.1974, ERR1022349.contigs.RAST.CDS.501, ERR1022349.contigs.RAST.CDS.2417, ERR1022349.contigs.RAST.CDS.2837, ERR1022349.contigs.RAST.CDS.729

Subsystem: Fatty acid synthesis